Organism: Gossypium hirsutum
Source: MapMan bin assignment (PLAZA 5.0)

Component DRE2 (4):
Gohir.D11G129900, Gohir.D08G204800, Gohir.A11G124700, Gohir.A08G186600

Component TAH18 (2):
Gohir.D07G121000, Gohir.A07G116600

MapMan bin: Coenzyme metabolism > iron-sulfur cluster assembly machinery > cytosolic CIA system > assembly phase > electron donor complex
Identifier: 7.11.3.1.1
Parent bin: Coenzyme metabolism > iron-sulfur cluster assembly machinery > cytosolic CIA system > assembly phase
Child terms with annotated genes: Coenzyme metabolism > iron-sulfur cluster assembly machinery > cytosolic CIA system > assembly phase > electron donor complex > component DRE2 (4); Coenzyme metabolism > iron-sulfur cluster assembly machinery > cytosolic CIA system > assembly phase > electron donor complex > component TAH18 (2)
